Polyketide sugar unit biosynthesis - Streptococcus infantarius subsp. infantarius
KEGG pathway sif00523
Organism: Streptococcus infantarius subsp. infantarius (Prokaryotes > Bacteria > Bacilli > Streptococcus)
The steps and any description are KEGG's general ones. This genome's genes are matched to them by orthology.
Class: Metabolism > Metabolism of terpenoids and polyketides

dTDP-L-Rha biosynthesis, Glc-1P => dTDP-L-Rha (module M00793, complete in this genome):
1) D-Glucose 1-phosphate => dTDP-glucose. dTTP + D-Glucose 1-phosphate <=> Diphosphate + dTDP-glucose (R02328, EC 2.7.7.24). Catalysed by glucose-1-phosphate thymidylyltransferase: rmlA (Sinf_0646).
2) dTDP-glucose => dTDP-4-oxo-6-deoxy-D-glucose. dTDP-glucose <=> dTDP-4-oxo-6-deoxy-D-glucose + H2O (R06513, EC 4.2.1.46). Catalysed by dTDP-glucose 4,6-dehydratase: rmlB (Sinf_0648).
3) dTDP-4-oxo-6-deoxy-D-glucose <=> dTDP-4-dehydro-beta-L-rhamnose (R06514, EC 5.1.3.13). Catalysed by dTDP-4-dehydrorhamnose 3,5-epimerase: rmlC (Sinf_0647).
4) dTDP-4-dehydro-beta-L-rhamnose => dTDP-L-rhamnose. dTDP-L-rhamnose + NADP+ <=> dTDP-4-dehydro-beta-L-rhamnose + NADPH + H+ (R02777, EC 1.1.1.133). Catalysed by dTDP-4-dehydrorhamnose reductase: rfbD (Sinf_0731).

Modules complete in this genome:
  dTDP-L-Rha biosynthesis, Glc-1P => dTDP-L-Rha (M00793)
